Pathway: Sulfur relay system - Fructilactobacillus myrtifloralis
KEGG pathway fmt04122
Organism: Fructilactobacillus myrtifloralis (Prokaryotes > Bacteria > Bacilli > Fructilactobacillus)
Derived from the reference map by orthology, which does not show that the pathway is active here.
Only part of this genome's gene assignments is listed here.
Class: Genetic Information Processing > Folding, sorting and degradation

[Genes]
  mnmA (M3M35_02265): tRNA-uridine 2-sulfurtransferase [K00566; EC 2.8.1.13]
  thiI (M3M35_00345): tRNA uracil 4-sulfurtransferase [K03151; EC 2.8.1.4]
